Organism: Streptomyces cahuitamycinicus. Proteins placed by automatic annotation (unreviewed entries).

Sub-pathway: 7,8-diaminononanoate from 8-amino-7-oxononanoate (SAM route)
Step 1 of 1: adenosylmethionine--8-amino-7-oxononanoate transaminase (EC 2.6.1.62). Genes: bioA (C1J00_15120, A0A2N8TQY2)
  (8S)-8-amino-7-oxononanoate + S-adenosyl-L-methionine = S-adenosyl-4-methylsulfanyl-2-oxobutanoate + (7R,8S)-7,8-diammoniononanoate [RHEA:16861]

Sub-pathway: biotin from 7,8-diaminononanoate
Step 1 of 2: dethiobiotin synthase (EC 6.3.3.3). Genes: bioD (C1J00_15125, A0A2N8TQV5)
  (7R,8S)-7,8-diammoniononanoate + CO2 + ATP = (4R,5S)-dethiobiotin + ADP + phosphate + 3 H(+) [RHEA:15805]
Step 2 of 2: biotin synthase (EC 2.8.1.6). Genes: bioB (C1J00_15115, A0A2N8TQW3)
  (4R,5S)-dethiobiotin + (sulfur carrier)-SH + 2 reduced [2Fe-2S]-[ferredoxin] + 2 S-adenosyl-L-methionine = (sulfur carrier)-H + biotin + 2 5'-deoxyadenosine + 2 L-methionine + 2 oxidized [2Fe-2S]-[ferredoxin] [RHEA:22060]

Pathway: biotin biosynthesis (cofactor biosynthesis) in Streptomyces cahuitamycinicus.
